sulfoquinovosyl diacylglycerol biosynthesis

Organism: Zea mays M37W
Source: MaizeGDB_E2P2_M37W E2P2 pathway table (computationally predicted pathway/genome database)

Reaction steps:
1. UDP-α-D-glucose + sulfite + H+ => UDP-α-D-sulfoquinovopyranose + H2O (EC 3.13.1.1; RXN-1223)
   enzyme: UDP-sulfoquinovose synthase, encoded by Zm00032ab362720
2. UDP-α-D-sulfoquinovopyranose + a 1,2-diacyl-sn-glycerol => a 1,2-diacyl-3-(6-sulfo-α-D-quinovosyl)-sn-glycerol + UDP + H+ (EC 2.4.1; RXN-1224)
   no enzyme is linked to this step in the database

Genes (1): Zm00032ab362720

Identifier: PWYQT-4427
Synonyms: SQDG biosynthesis
Pathway class: Fatty Acid and Lipid Biosynthesis
Evidence in the reference record: computational

Summary (from the reference record of this pathway):
Photosynthetic membranes, such as plant chloroplast membranes, need a certain amount of anionic lipids for their proper function. These anionic lipids can be either provided as phospholipids (i.e. phosphatidylglycerol) or sulfolipids (i.e. sulfoquinovosyldiacylglycerol or SQDG). SQDG is also classified as a glycolipid. However the characteristic structure of SQDG is the unique head group constituent sulfoquinovose, which is a derivative of glucose where 6-hydroxy is replaced by sulfonate. The synthesis of SQDG is not crucial under normal growth condition. It only becomes important when phosphate is limited[PMID 9465123]. Under such conditions, the increase of SQDG levels compensates the decrease of phospholipids and ensures a constant proportion of anionic lipids in chloroplast membranes [PMID 14675442].
